A KEGG organism pathway
Organism: Providencia rustigianii (Prokaryotes > Bacteria > Enterobacteria > Providencia)
Derived from the reference map by orthology, which does not show that the pathway is active here.

Reaction sequence 1
1) L-Glutamine => Carbamoyl phosphate. 2 ATP + L-Glutamine + HCO3- + H2O <=> 2 ADP + Orthophosphate + L-Glutamate + Carbamoyl phosphate (R00575, EC 6.3.5.5). Catalysed by carbamoyl-phosphate synthase large subunit: carB (NCTC6933_00750); carbamoyl-phosphate synthase small subunit: carA (NCTC6933_00749).
2) Carbamoyl phosphate => N-Carbamoyl-L-aspartate. Carbamoyl phosphate + L-Aspartate <=> Orthophosphate + N-Carbamoyl-L-aspartate (R01397, EC 2.1.3.2). Catalysed by aspartate carbamoyltransferase catalytic subunit: pyrB (NCTC6933_03597); aspartate carbamoyltransferase regulatory subunit: pyrI_2 (NCTC6933_03599).
3) N-Carbamoyl-L-aspartate <=> (S)-Dihydroorotate. (S)-Dihydroorotate + H2O <=> N-Carbamoyl-L-aspartate (R01993, EC 3.5.2.3). Catalysed by dihydroorotase: pyrC (NCTC6933_01442), NCTC6933_03296.
4) (S)-Dihydroorotate <=> Orotate. (S)-Dihydroorotate + Quinone <=> Orotate + Hydroquinone (R01868, EC 1.3.5.2). Catalysed by dihydroorotate dehydrogenase: pyrD (NCTC6933_01348).
5) Orotate + 5-Phospho-alpha-D-ribose 1-diphosphate <=> Orotidine 5'-phosphate. Orotidine 5'-phosphate + Diphosphate <=> Orotate + 5-Phospho-alpha-D-ribose 1-diphosphate (R01870, EC 2.4.2.10). Catalysed by orotate phosphoribosyltransferase: pyrE (NCTC6933_03945).
6) Orotidine 5'-phosphate => UMP. Orotidine 5'-phosphate <=> UMP + CO2 (R00965, EC 4.1.1.23). Catalysed by orotidine-5'-phosphate decarboxylase: pyrF (NCTC6933_01978).

Reaction sequence 2
1) UDP => dUDP. dUDP + Thioredoxin disulfide + H2O <=> Thioredoxin + UDP (R02018, EC 1.17.4.1). Catalysed by ribonucleoside-diphosphate reductase alpha chain: nrdE (NCTC6933_01034), nrdA (NCTC6933_02311); ribonucleoside-diphosphate reductase beta chain: nrdF2 (NCTC6933_01033), nrdB (NCTC6933_02312).
2) dUDP <=> dUTP. ATP + dUDP <=> ADP + dUTP (R02331, EC 2.7.4.6). Catalysed by nucleoside-diphosphate kinase: ndk (NCTC6933_02506).
3) dUTP => dUMP. dUTP + H2O <=> dUMP + Diphosphate (R02100, EC 3.6.1.23). Catalysed by dUTP diphosphatase: dut (NCTC6933_03943).
4) dUMP => dTMP. dUMP + 5,10-Methylenetetrahydrofolate <=> Dihydrofolate + dTMP (R02101, EC 2.1.1.45). Catalysed by thymidylate synthase: thyA (NCTC6933_03193).
5) dTMP => dTDP. ATP + dTMP <=> ADP + dTDP (R02094, EC 2.7.4.9). Catalysed by dTMP kinase: tmk (NCTC6933_02201).
6) dTDP <=> dTTP. ATP + dTDP <=> ADP + dTTP (R02093, EC 2.7.4.6). Catalysed by nucleoside-diphosphate kinase: ndk.

Reaction sequence 3
1) UMP <=> UDP. ATP + UMP <=> ADP + UDP (R00158, EC 2.7.4.22). Catalysed by uridylate kinase: pyrH (NCTC6933_03155).
2) UDP <=> UTP. ATP + UDP <=> ADP + UTP (R00156, EC 2.7.4.6). Catalysed by nucleoside-diphosphate kinase: ndk.
3) UTP => CTP. ATP + UTP + Ammonia <=> ADP + Orthophosphate + CTP (R00571, EC 6.3.4.2). Catalysed by CTP synthase: pyrG (NCTC6933_02994). Alternatively: ATP + UTP + L-Glutamine + H2O <=> ADP + Orthophosphate + CTP + L-Glutamate (R00573, EC 6.3.4.2). Catalysed by CTP synthase: pyrG.
4) CTP <=> CDP. ATP + CDP <=> ADP + CTP (R00570, EC 2.7.4.6). Catalysed by nucleoside-diphosphate kinase: ndk.

Reaction sequence 4
1) ADP => dADP. dADP + Thioredoxin disulfide + H2O <=> Thioredoxin + ADP (R02017, EC 1.17.4.1). Catalysed by ribonucleoside-diphosphate reductase alpha chain: nrdE, nrdA; ribonucleoside-diphosphate reductase beta chain: nrdF2, nrdB.
2) dADP => dATP. ATP + dADP <=> ADP + dATP (R01137, EC 2.7.4.6). Catalysed by nucleoside-diphosphate kinase: ndk.
3) New starting compound: GDP => dGDP. dGDP + Thioredoxin disulfide + H2O <=> GDP + Thioredoxin (R02019, EC 1.17.4.1). Catalysed by ribonucleoside-diphosphate reductase alpha chain: nrdE, nrdA; ribonucleoside-diphosphate reductase beta chain: nrdF2, nrdB.
4) dGDP => dGTP. ATP + dGDP <=> ADP + dGTP (R01857, EC 2.7.4.6). Catalysed by nucleoside-diphosphate kinase: ndk.
5) New starting compound: CDP => dCDP. dCDP + Thioredoxin disulfide + H2O <=> Thioredoxin + CDP (R02024, EC 1.17.4.1). Catalysed by ribonucleoside-diphosphate reductase alpha chain: nrdE, nrdA; ribonucleoside-diphosphate reductase beta chain: nrdF2, nrdB.
6) dCDP <=> dCTP. ATP + dCDP <=> ADP + dCTP (R02326, EC 2.7.4.6). Catalysed by nucleoside-diphosphate kinase: ndk.
7) New starting compound: UDP => dUDP. Reaction R02018 (nrdE, nrdA, nrdF2, nrdB), as in step 1 of reaction sequence 2.
8) dUDP <=> dUTP. Reaction R02331 (ndk), as in step 2 of reaction sequence 2.

Further reactions
* 3-Ureidopropionate => beta-Alanine. 3-Ureidopropionate + H2O <=> beta-Alanine + CO2 + Ammonia (R00905, EC 3.5.1.6). Catalysed by beta-ureidopropionase: amiF (NCTC6933_00023).
* (R)-3-Ureidoisobutyrate => (R)-3-Amino-2-methylpropanoate. (R)-3-Ureidoisobutyrate + H2O <=> (R)-3-Amino-2-methylpropanoate + CO2 + Ammonia (R04666, EC 3.5.1.6). Catalysed by beta-ureidopropionase: amiF.
* 3-Oxopropanoate => 3-Hydroxypropanoate. 3-Hydroxypropanoate + NADP+ <=> 3-Oxopropanoate + NADPH + H+ (R09289, EC 1.1.1.-). Catalysed by 3-hydroxy acid dehydrogenase / malonic semialdehyde reductase: ydfG (NCTC6933_01951).
* Uracil => UMP. UMP + Diphosphate <=> Uracil + 5-Phospho-alpha-D-ribose 1-diphosphate (R00966, EC 2.4.2.9). Catalysed by uracil phosphoribosyltransferase: upp (NCTC6933_02125).
* UMP => Uridine. UMP + H2O <=> Uridine + Orthophosphate (R00963, EC 3.1.3.5). Catalysed by 5'-nucleotidase: yhcR (NCTC6933_02191); 5'/3'-nucleotidase: surE_2 (NCTC6933_03098); 5'-nucleotidase / UDP-sugar diphosphatase: ushA_1 (NCTC6933_02958).
* Uridine => UMP. ATP + Uridine <=> ADP + UMP (R00964, EC 2.7.1.48). Catalysed by uridine kinase: udk (NCTC6933_01231).
* UMP => Uracil. UMP + H2O <=> Uracil + D-Ribose 5-phosphate (R12955, EC 3.2.2.10). Catalysed by pyrimidine/purine-5'-nucleotide nucleosidase: ygdH (NCTC6933_03169).
* Uridine => UMP. UTP + Uridine <=> UDP + UMP (R00967). Catalysed by uridine kinase: udk.
* Uridine => UMP. GTP + Uridine <=> GDP + UMP (R00968, EC 2.7.1.48). Catalysed by uridine kinase: udk.
* Uridine => UMP. ITP + Uridine <=> IDP + UMP (R00970). Catalysed by uridine kinase: udk.
* Uridine => Uracil. Uridine + H2O <=> Uracil + D-Ribose (R01080, EC 3.2.2.3). Catalysed by inosine/uridine nucleosidase: rihB (NCTC6933_00597).
* Uridine <=> Uracil. Uridine + Orthophosphate <=> Uracil + alpha-D-Ribose 1-phosphate (R01876, EC 2.4.2.3). Catalysed by uridine phosphorylase: udp (NCTC6933_00630).
* Uridine => UMP. dGTP + Uridine <=> dGDP + UMP (R01880). Catalysed by uridine kinase: udk.
* Uridine => UMP. dTTP + Uridine <=> dTDP + UMP (R02097). Catalysed by uridine kinase: udk.
* Uridine => UMP. dCTP + Uridine <=> dCDP + UMP (R02327). Catalysed by uridine kinase: udk.
* Uridine => UMP. dUTP + Uridine <=> dUDP + UMP (R02332). Catalysed by uridine kinase: udk.
* dUMP => dUDP. ATP + dUMP <=> ADP + dUDP (R02098, EC 2.7.4.9). Catalysed by dTMP kinase: tmk.
* dUMP => Deoxyuridine. dUMP + H2O <=> Deoxyuridine + Orthophosphate (R02102, EC 3.1.3.5, 3.1.3.89). Catalysed by 5'-nucleotidase: yhcR; 5'/3'-nucleotidase: surE_2; 5'-deoxynucleotidase: yfbR_2 (NCTC6933_02344); 5'-nucleotidase / UDP-sugar diphosphatase: ushA_1.
* Deoxyuridine => dUMP. ATP + Deoxyuridine <=> ADP + dUMP (R02099, EC 2.7.1.21). Catalysed by thymidine kinase: tdk (NCTC6933_02025).
* Deoxyuridine <=> Uracil. Deoxyuridine + Orthophosphate <=> Uracil + 2-Deoxy-D-ribose 1-phosphate (R02484, EC 2.4.2.3, 2.4.2.4). Catalysed by uridine phosphorylase: udp; thymidine phosphorylase: deoA (NCTC6933_00688).
* dTMP => Thymidine. dTMP + H2O <=> Thymidine + Orthophosphate (R01569, EC 3.1.3.5, 3.1.3.89). Catalysed by 5'-nucleotidase: yhcR; 5'/3'-nucleotidase: surE_2; 5'-deoxynucleotidase: yfbR_2; 5'-nucleotidase / UDP-sugar diphosphatase: ushA_1.
* Thymidine => dTMP. ATP + Thymidine <=> ADP + dTMP (R01567, EC 2.7.1.21). Catalysed by thymidine kinase: tdk.
* dTMP => Thymine. dTMP + H2O <=> Thymine + 2-Deoxy-D-ribose 1-phosphate (R12956, EC 3.2.2.10). Catalysed by pyrimidine/purine-5'-nucleotide nucleosidase: ygdH.
* Thymidine <=> Thymine + 2-Deoxy-D-ribose 1-phosphate. Thymidine + Orthophosphate <=> Thymine + 2-Deoxy-D-ribose 1-phosphate (R01570, EC 2.4.2.4). Catalysed by thymidine phosphorylase: deoA.
* dTTP => dTMP. dTTP + H2O <=> dTMP + Diphosphate (R11323, EC 3.6.1.9, 3.6.1.-). Catalysed by nucleoside triphosphate diphosphatase: mazG (NCTC6933_02995); nucleoside triphosphate pyrophosphatase: yhdE_2 (NCTC6933_03349).
* UTP => UMP. UTP + H2O <=> UMP + Diphosphate (R00662, EC 3.6.1.9, 3.6.1.-). Catalysed by nucleoside triphosphate diphosphatase: mazG; nucleoside triphosphate pyrophosphatase: yhdE_2.
* UTP => dUTP. UTP + Formate <=> dUTP + CO2 + H2O (R11635, EC 1.1.98.6). Catalysed by ribonucleoside-triphosphate reductase (formate): nrdD (NCTC6933_03601).
* CTP => CMP. CTP + H2O <=> CMP + Diphosphate (R00515, EC 3.6.1.9, 3.6.1.-). Catalysed by nucleoside triphosphate diphosphatase: mazG; nucleoside triphosphate pyrophosphatase: yhdE_2.
* CMP => Cytosine. CMP + H2O <=> Cytosine + D-Ribose 5-phosphate (R00510, EC 3.2.2.10). Catalysed by pyrimidine/purine-5'-nucleotide nucleosidase: ygdH.
* Cytosine => Uracil. Cytosine + H2O <=> Uracil + Ammonia (R00974, EC 3.5.4.1). Catalysed by cytosine/creatinine deaminase: codA (NCTC6933_00168).
* Cytidine => CMP. ATP + Cytidine <=> ADP + CMP (R00513, EC 2.7.1.48). Catalysed by uridine kinase: udk.
* CMP => Cytidine. CMP + H2O <=> Cytidine + Orthophosphate (R00511, EC 3.1.3.5). Catalysed by 5'-nucleotidase: yhcR; 5'/3'-nucleotidase: surE_2; 5'-nucleotidase / UDP-sugar diphosphatase: ushA_1.
* Cytidine => CMP. UTP + Cytidine <=> UDP + CMP (R00516). Catalysed by uridine kinase: udk.
* CMP <=> CDP. ATP + CMP <=> ADP + CDP (R00512, EC 2.7.4.25). Catalysed by CMP/dCMP kinase: cmk (NCTC6933_01316).
* dCMP => Deoxycytidine. dCMP + H2O <=> Deoxycytidine + Orthophosphate (R01664, EC 3.1.3.5, 3.1.3.89). Catalysed by 5'-nucleotidase: yhcR; 5'/3'-nucleotidase: surE_2; 5'-deoxynucleotidase: yfbR_2; 5'-nucleotidase / UDP-sugar diphosphatase: ushA_1.
* dCMP <=> dCDP. ATP + dCMP <=> ADP + dCDP (R01665, EC 2.7.4.25). Catalysed by CMP/dCMP kinase: cmk.
* 2'-Deoxy-5-hydroxymethylcytidine-5'-diphosphate => 2'-Deoxy-5-hydroxymethylcytidine-5'-triphosphate. 2'-Deoxy-5-hydroxymethylcytidine-5'-diphosphate + ATP <=> 2'-Deoxy-5-hydroxymethylcytidine-5'-triphosphate + ADP (R00139, EC 2.7.4.6). Catalysed by nucleoside-diphosphate kinase: ndk.
* Deoxycytidine => Deoxyuridine. Deoxycytidine + H2O <=> Deoxyuridine + Ammonia (R02485, EC 3.5.4.5). Catalysed by cytidine deaminase: cdd (NCTC6933_01224).
* dCTP => dUTP. dCTP + H2O <=> dUTP + Ammonia (R02325, EC 3.5.4.13). Catalysed by dCTP deaminase: dcd (NCTC6933_01232).
* Cytidine => CMP. GTP + Cytidine <=> GDP + CMP (R00517, EC 2.7.1.48). Catalysed by uridine kinase: udk.
* Cytidine => CMP. dATP + Cytidine <=> dADP + CMP (R01548). Catalysed by uridine kinase: udk.
* Cytidine => Uridine. Cytidine + H2O <=> Uridine + Ammonia (R01878, EC 3.5.4.5). Catalysed by cytidine deaminase: cdd.
* Cytidine => CMP. dGTP + Cytidine <=> dGDP + CMP (R02091). Catalysed by uridine kinase: udk.
* Cytidine => CMP. dCTP + Cytidine <=> dCDP + CMP (R02371). Catalysed by uridine kinase: udk.
* Cytidine => CMP. dUTP + Cytidine <=> dUDP + CMP (R02372). Catalysed by uridine kinase: udk.
* CTP => dCTP. CTP + Formate <=> dCTP + CO2 + H2O (R11636, EC 1.1.98.6). Catalysed by ribonucleoside-triphosphate reductase (formate): nrdD.
* 5-Methylcytosine => Thymine. 5-Methylcytosine + H2O <=> Thymine + Ammonia (R01411, EC 3.5.4.1). Catalysed by cytosine/creatinine deaminase: codA.
* 2',3'-Cyclic UMP => 3'-UMP. 2',3'-Cyclic UMP + H2O <=> 3'-UMP (R03538, EC 3.1.4.16). Catalysed by 2',3'-cyclic-nucleotide 2'-phosphodiesterase / 3'-nucleotidase: cpdB (NCTC6933_00783).
* 3'-UMP => Uridine. 3'-UMP + H2O <=> Uridine + Orthophosphate (R01877, EC 3.1.3.6). Catalysed by 2',3'-cyclic-nucleotide 2'-phosphodiesterase / 3'-nucleotidase: cpdB; 5'/3'-nucleotidase: surE_2.
* 2',3'-Cyclic CMP => 3'-CMP. 2',3'-Cyclic CMP + H2O <=> 3'-CMP (R03929, EC 3.1.4.16). Catalysed by 2',3'-cyclic-nucleotide 2'-phosphodiesterase / 3'-nucleotidase: cpdB.
* 3'-CMP => Cytidine. 3'-CMP + H2O <=> Cytidine + Orthophosphate (R02370, EC 3.1.3.6). Catalysed by 2',3'-cyclic-nucleotide 2'-phosphodiesterase / 3'-nucleotidase: cpdB; 5'/3'-nucleotidase: surE_2.

Other genes on the map
* NCTC6933_00172: Uncharacterized hydrolase HI_0588

Name of this pathway: Pyrimidine metabolism - Providencia rustigianii
KEGG pathway prj00240
Class: Metabolism > Nucleotide metabolism

Modules complete in this genome
* De novo pyrimidine biosynthesis, glutamine (+ PRPP) => UMP (M00051)
* Pyrimidine ribonucleotide biosynthesis, UMP => UDP/UTP,CDP/CTP (M00052)
* Deoxyribonucleotide biosynthesis, ADP/GDP/CDP/UDP => dATP/dGTP/dCTP/dUTP (M00053)
* Pyrimidine deoxyribonucleotide biosynthesis, UDP => dTTP (M00938)
